# Cytoskeleton organisation > microfilament network > actin-membrane compartment interaction > NET-type actin-membrane nexus protein families

Organism: Chenopodium quinoa
Source: MapMan bin assignment (PLAZA 5.0)

Cytoskeleton organisation > microfilament network > actin-membrane compartment interaction > NET-type actin-membrane nexus protein families > actin-binding protein (NET1) (4):
- AUR62011988
- AUR62034737
- AUR62032305
- LOC110713493 (protein NETWORKED 1A-like)

Cytoskeleton organisation > microfilament network > actin-membrane compartment interaction > NET-type actin-membrane nexus protein families > actin-binding protein (NET2) (4):
AUR62014348, AUR62017975, AUR62019091, AUR62003665

Cytoskeleton organisation > microfilament network > actin-membrane compartment interaction > NET-type actin-membrane nexus protein families > actin-binding protein (NET3) (2):
- LOC110697823 (protein NETWORKED 4B-like)
- LOC110710001 (protein NETWORKED 4B-like)

Cytoskeleton organisation > microfilament network > actin-membrane compartment interaction > NET-type actin-membrane nexus protein families > actin-binding protein (NET4) (3):
- AUR62024950
- LOC110684226 (protein NETWORKED 4A-like)
- LOC110684641 (protein NETWORKED 4A-like)

Identifier: 20.2.5.1
Parent bin: Cytoskeleton organisation > microfilament network > actin-membrane compartment interaction
Child terms with annotated genes: Cytoskeleton organisation > microfilament network > actin-membrane compartment interaction > NET-type actin-membrane nexus protein families > actin-binding protein (NET1) (4); Cytoskeleton organisation > microfilament network > actin-membrane compartment interaction > NET-type actin-membrane nexus protein families > actin-binding protein (NET2) (4); Cytoskeleton organisation > microfilament network > actin-membrane compartment interaction > NET-type actin-membrane nexus protein families > actin-binding protein (NET3) (2); Cytoskeleton organisation > microfilament network > actin-membrane compartment interaction > NET-type actin-membrane nexus protein families > actin-binding protein (NET4) (3)
